A KEGG organism pathway
Organism: Schizosaccharomyces osmophilus (fission yeast) (Eukaryotes > Fungi > Ascomycetes > Schizosaccharomycetes)
Genes are placed on KEGG's reference pathway by orthology. The organism may not use every step.
Only part of this genome's gene assignments is listed here.

## Genes
abc2 (SOMG_00193): vacuolar phytochelatin and glutathione S-conjugate ABC family transmembrane transporter Abc2 [K05665; EC 7.6.2.3]

This pathway is Vitamin digestion and absorption - Schizosaccharomyces osmophilus (fission yeast).
KEGG pathway som04977
Class: Organismal Systems > Digestive system

Vitamins are a diverse and chemically unrelated group of organic substances that share a common feature of being essential for normal health and well-being. They catalyze numerous biochemical reactions. Because humans and other mammals cannot synthesize these compounds (except for some synthesis of niacin), they must obtain them from exogenous sources via intestinal absorption. Vitamins are classified based on their solubility in water or fat. Most of the water-soluble vitamins are transported across the small intestinal membrane by carrier-mediated mechanisms, but vitamin B12, cobalamin, is transported by a receptor-mediated mechanism. Intestinal absorption of fat-soluble vitamins requires all of the processes needed for fat absorption. After digestion, these vitamins and the products of pancreatic hydrolysis of triglycerides (TG) are emulsified by bile salts to form mixed micelles which are taken up by intestinal enterocytes and incorporated into chylomicrons (CM). CM are then secreted into the lymphatic system, and finally moves into the plasma.
